AMP biosynthesis via salvage pathway in Desulfurispirillum indicum S5

Class: Purine metabolism. Proteins placed by automatic annotation (unreviewed entries).

Sub-pathway: AMP from ADP
Step 1 of 1: adenylate kinase (EC 2.7.4.3). Genes: adk (Selin_0353, E6W731)
  AMP + ATP = 2 ADP [RHEA:12973]

Sub-pathway: AMP from adenine
Step 1 of 1: adenine phosphoribosyltransferase (EC 2.4.2.7). Genes: apt (Selin_1194, E6W4F5)
  AMP + diphosphate = 5-phospho-alpha-D-ribose 1-diphosphate + adenine [RHEA:16609]
